Pathway: Methane metabolism - Anoxybacillus dikiliensis
KEGG pathway anox00680
Organism: Anoxybacillus dikiliensis (Prokaryotes > Bacteria > Bacilli > Anoxybacillus)
Derived from the reference map by orthology, which does not show that the pathway is active here.
Only part of this genome's gene assignments is listed here.
Class: Metabolism > Energy metabolism

Methane is metabolized principally by methanotrophs and methanogens in the global carbon cycle. Methanotrophs consume methane as the only source of carbon, while methanogens produce methane as a metabolic byproduct. Methylotrophs, which are microorganisms that can obtain energy for growth by oxidizing one-carbon compounds, such as methanol and methane, are situated between methanotrophs and methanogens. Methanogens can obtain energy for growth by converting a limited number of substrates to methane under anaerobic conditions. Three types of methanogenic pathways are known: CO2 to methane, methanol to methane, and acetate to methane. Methanogens use 2-mercaptoethanesulfonate (CoM; coenzyme M) as the terminal methyl carrier in methanogenesis and have four enzymes for CoM biosynthesis. Coenzyme B-Coenzyme M heterodisulfide reductase (Hdr), requiring for the final reaction steps of methanogenic pathway, is divided into two types: cytoplasmic HdrABC in most methanogens and membrane-bound HdrED in Methanosarcina species. In methanotrophs and methyltrophs methane is oxidized to form formaldehyde, which is at the diverging point for further oxidation to CO2 for energy source and assimilation for biosynthesis. There are three pathways that convert formaldehyde to C2 or C3 compounds: serine pathway, ribulose monophosphate pathway, and xylulose monophosphate pathway. The first two pathways are found in prokaryotes and the third is found in yeast. As a special case of methylotrophs, various amines can be used as carbon sources in trimethylamine metabolism.

## Reactions
Acetyl phosphate <=> Acetyl-CoA. Acetyl-CoA + Orthophosphate <=> CoA + Acetyl phosphate (R00230, EC 2.3.1.8). Catalysed by phosphate acetyltransferase: pta (ACPF7I_14065).
Acetate <=> Acetyl-CoA. ATP + Acetate + CoA <=> AMP + Diphosphate + Acetyl-CoA (R00235, EC 6.2.1.1). Catalysed by acetyl-CoA synthetase: mbcS (ACPF7I_11610), acsA (ACPF7I_11670).
D-Fructose 1,6-bisphosphate => D-Fructose 6-phosphate. D-Fructose 1,6-bisphosphate + H2O <=> D-Fructose 6-phosphate + Orthophosphate (R00762, EC 3.1.3.11). Catalysed by fructose-1,6-bisphosphatase II: glpX (ACPF7I_13915).
D-Fructose 6-phosphate => D-Fructose 1,6-bisphosphate. ATP + D-Fructose 6-phosphate <=> ADP + D-Fructose 1,6-bisphosphate (R00756, EC 2.7.1.11). Catalysed by 6-phosphofructokinase 1: pfkA (ACPF7I_11450).
